External stimuli response > gravity > sensing and signalling > transcription factor (SCR)
Medicago truncatula, MapMan bin assignment (PLAZA 5.0)

Identifier: 26.3.1.5
Parent bin: External stimuli response > gravity > sensing and signalling

Genes assigned to this bin (1):
- Medtr7g074650
